2-deoxy-D-ribose 1-phosphate degradation in Ureibacillus antri

Class: Carbohydrate degradation. Proteins placed by automatic annotation (unreviewed entries).

Sub-pathway: D-glyceraldehyde 3-phosphate and acetaldehyde from 2-deoxy-alpha-D-ribose 1-phosphate
Step 2 of 2: deoxyribose-phosphate aldolase (EC 4.1.2.4). Genes: deoC (EK386_01125, A0A432LIB3)
  2-deoxy-D-ribose 5-phosphate = D-glyceraldehyde 3-phosphate + acetaldehyde [RHEA:12821]
